16bestgem Fucus serratus MALE: fatty acid biosynthesis initiation I
Organism: Fucus serratus
3 reactions and 20 genes.

- acetyl-CoA + a [carboxyl-carrier protein dimer]-N6-carboxybiotinyl-L-lysine → malonyl-CoA + a [biotin carboxyl-carrier-protein dimer]-N6-biotinyl-L-lysine in the cytosol. RXN0-5055, encoded by (F_serratus_M_contig103_338_1) or (F_serratus_M_contig462_13973_1) or (F_serratus_M_contig301_9783_1) or (F_serratus_M_contig103_336_1) or (F_serratus_M_contig757_18824_1) or (F_serratus_M_contig1195_1492_1) or (F_serratus_M_contig5185_15177_1) or (F_serratus_M_contig115_1265_1) or (F_serratus_M_contig4151_12830_1) or (F_serratus_M_contig904_20468_1 and F_serratus_M_contig250_7988_1 and F_serratus_M_contig904_20470_1) or (F_serratus_M_contig115_1266_1 and F_serratus_M_contig103_336_1 and F_serratus_M_contig115_1265_1 and F_serratus_M_contig103_338_1) or (F_serratus_M_contig407_12593_1 and F_serratus_M_contig407_12592_1) or (F_serratus_M_contig115_1266_1 and F_serratus_M_contig115_1265_1) or (F_serratus_M_contig866_20030_1) or (F_serratus_M_contig103_337_1) or (F_serratus_M_contig103_338_1 and F_serratus_M_contig103_336_1 and F_serratus_M_contig103_337_1 and F_serratus_M_contig115_1266_1 and F_serratus_M_contig115_1265_1) or (F_serratus_M_contig3075_9933_1).
- malonyl-CoA + a soluble [acyl-carrier protein] → CoA + a malonyl-[acp] in the cytosol. malonyl-ACP:[acyl-carrier-protein] transferase, encoded by F_serratus_M_contig116_1320_1.
- acetyl-CoA + a malonyl-[acp] + H+ → an acetoacetyl-[acp] + CoA + CO2 in the cytosol. beta-ketoacyl-ACP synthase (2), encoded by F_serratus_M_contig2064_6310_1.